A KEGG organism pathway
Organism: Serratia bockelmannii K-L0007
The steps and any description are KEGG's general ones. This genome's genes are matched to them by orthology.
Only part of this genome's gene assignments is listed here.

## Reactions
* D-Fructose 6-phosphate => D-Fructose 1,6-bisphosphate. ATP + D-Fructose 6-phosphate <=> ADP + D-Fructose 1,6-bisphosphate (R00756, EC 2.7.1.11). Catalysed by 6-phosphofructokinase 1: pfkA (ACSJLU_004819).
* D-Fructose 1,6-bisphosphate => D-Fructose 6-phosphate. D-Fructose 1,6-bisphosphate + H2O <=> D-Fructose 6-phosphate + Orthophosphate (R00762, EC 3.1.3.11). Catalysed by fructose-1,6-bisphosphatase II: glpX (ACSJLU_004811).
* D-Glyceraldehyde 3-phosphate <=> Glycerone phosphate (R01015, EC 5.3.1.1). Catalysed by triosephosphate isomerase (TIM): tpiA (ACSJLU_004817).
* D-Fructose 1-phosphate => D-Fructose 1,6-bisphosphate. ATP + D-Fructose 1-phosphate <=> ADP + D-Fructose 1,6-bisphosphate (R13203, EC 2.7.1.56). Catalysed by 1-phosphofructokinase: fruK (ACSJLU_003334).
* D-Mannose => D-Mannose 6-phosphate. Protein N(pi)-phospho-L-histidine + D-Mannose <=> Protein histidine + D-Mannose 6-phosphate (R02630, EC 2.7.1.191). Catalysed by mannose PTS system EIIAB component: manX (ACSJLU_002798).
* D-Mannitol 1-phosphate <=> Mannitol. D-Mannitol 1-phosphate + H2O <=> Mannitol + Orthophosphate (R02167, EC 3.1.3.22). Catalysed by mannitol-1-/sugar-/sorbitol-6-/2-deoxyglucose-6-phosphatase: hxpB (ACSJLU_002112).

Name of this pathway: Fructose and mannose metabolism - Serratia bockelmannii K-L0007
KEGG pathway sboc00051
Class: Metabolism > Carbohydrate metabolism
